Protein biosynthesis > ribosome biogenesis > large ribosomal subunit (LSU) > LSU proteome > component RPL13
Avicennia marina, MapMan bin assignment (PLAZA 5.0)

Identifier: 17.1.2.1.13
Parent bin: Protein biosynthesis > ribosome biogenesis > large ribosomal subunit (LSU) > LSU proteome

Genes assigned to this bin (2):
- MSTRG.26942
- MSTRG.15
